Cell wall organisation > cutin and suberin > cuticular lipid formation > acyl-reduction pathway > wax ester synthase and diacylglycerol acyltransferase
Cardamine hirsuta, MapMan bin assignment (PLAZA 5.0)

Identifier: 21.9.1.6.2
Parent bin: Cell wall organisation > cutin and suberin > cuticular lipid formation > acyl-reduction pathway

Genes assigned to this bin (7):
CARHR200680, CARHR064950, CARHR266520, CARHR215790, CARHR096410, CARHR133740, CARHR133750
